Lysine biosynthesis - Peptostreptococcaceae bacterium oral taxon 929
KEGG pathway pbq00300
Organism: Peptostreptococcaceae bacterium oral taxon 929 (Prokaryotes > Bacteria > Clostridia > unclassified Peptostreptococcaceae)
The steps and any description are KEGG's general ones. This genome's genes are matched to them by orthology.
Only part of this genome's gene assignments is listed here.
Class: Metabolism > Amino acid metabolism

## Reactions
- meso-2,6-Diaminoheptanedioate => UDP-N-acetylmuramoyl-L-alanyl-gamma-D-glutamyl-meso-2,6-diaminopimelate. ATP + UDP-N-acetylmuramoyl-L-alanyl-D-glutamate + meso-2,6-Diaminoheptanedioate <=> ADP + Orthophosphate + UDP-N-acetylmuramoyl-L-alanyl-gamma-D-glutamyl-meso-2,6-diaminopimelate (R02788, EC 6.3.2.13). Catalysed by UDP-N-acetylmuramoyl-L-alanyl-D-glutamate--2,6-diaminopimelate ligase: C3V37_06690.
- UDP-N-acetylmuramoyl-L-alanyl-gamma-D-glutamyl-meso-2,6-diaminopimelate => UDP-N-acetylmuramoyl-L-alanyl-D-glutamyl-6-carboxy-L-lysyl-D-alanyl-D-alanine. ATP + UDP-N-acetylmuramoyl-L-alanyl-gamma-D-glutamyl-meso-2,6-diaminopimelate + D-Alanyl-D-alanine <=> ADP + Orthophosphate + UDP-N-acetylmuramoyl-L-alanyl-D-glutamyl-6-carboxy-L-lysyl-D-alanyl-D-alanine (R04617, EC 6.3.2.10). Catalysed by UDP-N-acetylmuramoyl-tripeptide--D-alanyl-D-alanine ligase: C3V37_07665.
